Organism: Amaranthus hypochondriacus
Source: AhypochondriacusCyc enzyme list, placed on PMN pathways by enzyme name (computationally predicted pathway/genome database)

Reaction steps:
1. a (2R,3S,4S)-leucoanthocyanidin + 2-oxoglutarate + dioxygen => a (4S)- 2,3-dehydroflavan-3,4-diol + succinate + CO2 + H2O (EC 1.14.20.4)
   enzyme: anthocyanidin synthase, encoded by AH021809, AH021785
2. a (4S)- 2,3-dehydroflavan-3,4-diol + H+ => an anthocyanidin with a 3-hydroxy group + H2O (spontaneous)
3. UDP-α-D-glucose + an anthocyanidin with a 3-hydroxy group => an anthocyanidin-3-O-β-D-glucoside + UDP + H+ (EC 2.4.1.115)
   enzyme: anthocyanidin 3-O-glucosyltransferase, encoded by AH001835, AH022158, AH005584, AH010848, AH003988

Genes (7): AH021809, AH021785, AH001835, AH022158, AH005584, AH010848, AH003988

The pathway described above is: anthocyanin biosynthesis

Identifier: PWY-5125
Synonyms: cyanidin 3-O-glucoside biosynthesis
Pathway class: Anthocyanin Biosynthesis
Linked pathways: leucopelargonidin and leucocyanidin biosynthesis; (2R,3S,4S)-leucopelargonidin -> leucopelargonidin and leucocyanidin biosynthesis; (2R,3S,4S)-leucocyanidin -> leucopelargonidin and leucocyanidin biosynthesis
Evidence in the reference record: experimental
References: PMID 11130659, 14561507, 16084717, 15282635, 12828368, 11960739, 11820759, 14552794, 16106293, 11796114, 16494872, 10074715, 11316805, 12240335, 15647808, 15807784, 8819318, 11743081, 3970546, 16464150, 15882656, 12586894, 10938372, 14675436, 11117881, 12789508, 15860424

Summary (from the reference record of this pathway):
General background: Anthocyanins are water-soluble, secondary plant products that constitute a major subgroup (about 15 to 20%) of flavonoids. Almost all vascular plants possess basic anthocyanins such as pelargonidin-3-O-glucoside and cyaniding-3-O-glucoside (this pathway) responsible for the red to magenta coloration of flowers and fruits and delphinidin-3-O-glucoside (anthocyanin biosynthesis (delphinidin 3-O-glucoside)) introducing blue tones to the floral organs of plants [PMID 11130659]. Anthocyanins play important roles as pigments of flowers and fruits in numerous plants across the plant kingdom to attract insects for pollination and act as protectants against UV-B irradiation [PMID 14561507]. They also exhibit anti-oxidant activities and therefore may serve as potential anticancer [PMID 16084717] and anti-arteriosclerosis compounds in human health [PMID 15282635] [PMID 12828368] [PMID 11960739]. Anthocyanines constitute biological active metabolites that also modulate inter-species relationships being intimately connected with the co-existence of plants with, e.g. insects, mammals, and birds [PMID 11820759]. About the pathway: Enzymes: The crucial step in this pathway is the oxidation of leucoanthocyanidins to generate respective cyanidins. Despite of intensive research over the last years (e.g. [PMID 14552794] [PMID 16106293]) this enzymatic step is still not completely understood and requires further study. Anthocyanidin synthase (ANS), a 2-oxoglutarate iron-dependent oxygenase, catalyzes the penultimate step in the biosynthesis of the anthocyanin class of flavonoids [PMID 11796114]. Anthocyanidin synthase catalyzes the in vitro conversion of leucoanthocyanidins to dihydroflavonol and flavonol intermediates (cis- and trans-isoforms) and to a minor degree anthocyanidins. In addition, (+)-catechin was found to be accepted by the ANS forming a 4,4-dimer of the oxidized (+)-catechin [PMID 16494872]. The formation of colored anthocyanidins such as pelargonidin and cyanidin from colorless leucoanthocyanidins (leucopelargonidin, leucocyanidin) was detected by the ANS-catalyzed reaction in the presence of ferrous ion, 2-oxoglutarate and ascorbate, being followed by acidification with HCI [PMID 10074715]. It has been shown that recombinant ANSs from several model plant species, snapdragon, petunia, torenia, and maize, catalyze the formation of anthocyanidins in vitro through a 2-oxoglutarate-dependent oxidation of corresponding leucoanthocyanidins [PMID 11316805]. Assuming that the site of initial oxidation is the same for anthocyanidin and dihydroflavonol formation, evidence is presented for initial oxidation at the C-3 position of the flavonoid C-ring and for two bifurcating steps during catalysis by anthocyanidin synthase [PMID 12240335]. It is assumed that the anthocyanidin synthase proceeds via stereospecific hydroxylation at the C-3 atom of the leucocyanidins which furthermore spontaneously dehydrate and finally form stable isomers, i.e. anthocyanidin pseudobase (3-flaven-2,3-diol). The other enzyme of the pathway, UDPG: flavonoid 3-O-glucosyltransferase (3-UGT) is considered as a final enzyme necessary for producing the earliest stable anthocyanin molecules in plant cells. Glucosylation is one of the most prominent modifications of compounds involved in plant secondary metabolism and often represents final steps within a pathway [PMID 15647808]. Flavonoid 3-O-glucosyltransferases catalyzing red to magenta colored anthocyanins have been identified in many plant genera such as Arabidopsis [PMID 15807784] and Gentiana [PMID 8819318]. Regulation: The flavonoid biosynthetic pathway belongs to one of the most intensely studied areas of plant secondary metabolism [PMID 11743081] and provides probably the best-investigated regulatory system in plants [PMID 15860424]. It has long been suggested that enzymes involved in the phenylpropanoid and flavonoid pathweay form multienzyme complexes that channel substrates towards required metabolic routes and entail a complex regulation [PMID 3970546]. Anthocyanin and proanthocyanin biosynthesis is basically regulated by transcription factors with MYB or helix-loop-helix (HLH) domains and a WD40 protein. Those proteins are able to mutually interact in response to the demand of the plant resulting in the activation of corresponding structural pigmentation genes [PMID 16464150] [PMID 15882656] [PMID 12586894]. Little is known so far what regulates the regulators, but light and plant hormones have been established to be central to the expression of anthocyanin biosynthetic genes [PMID 16464150]. Transport: Anthocyanins are known to be accumulated in vacuoles where the acidic environment finally causes the alteration from colorless to colored pigments. A growing body of evidence specifies that flavonoid synthesis takes place in the cytoplasm indicating that a transport step is involved in the overall biosynthesis scheme [PMID 16464150]. Genes encoding glutathione S-transferases (GST's) linked to the sequestration of anthocyanins into the tonoplast have been found in Petunia (AN9) [PMID 10938372], carnation [PMID 12789508] and Arabidopsis (TT19) [PMID 14675436]. Besides transporters that bind to certain anthocyanins and carry them to the vacuole special intravacuolar bodies, i.e. anthocyanic vacuolar inclusions (AVIs) have been found to be involved in the transport and/or accumulation of anthocyanins. They appear to serve as anthocyanin traps concentrating the pigments (preferentially anthocyanidin 3,5-diglycosides) to a proteinaceous matrix [PMID 11117881].
